Pathway: Terpenoid backbone biosynthesis - Stenotrophomonas cyclobalanopsidis
KEGG pathway scyc00900
Organism: Stenotrophomonas cyclobalanopsidis (Prokaryotes > Bacteria > other Gammaproteobacteria > Stenotrophomonas)
Genes are placed on KEGG's reference pathway by orthology. The organism may not use every step.
Only part of this genome's gene assignments is listed here.
Class: Metabolism > Metabolism of terpenoids and polyketides

[C5 isoprenoid biosynthesis, non-mevalonate pathway (module M00096, complete in this genome)]
1. D-Glyceraldehyde 3-phosphate + Pyruvate <=> 1-Deoxy-D-xylulose 5-phosphate. Pyruvate + D-Glyceraldehyde 3-phosphate <=> 1-Deoxy-D-xylulose 5-phosphate + CO2 (R05636, EC 2.2.1.7). Catalysed by 1-deoxy-D-xylulose-5-phosphate synthase: dxs (AB1723_08520).
2. 1-Deoxy-D-xylulose 5-phosphate => 2-C-Methyl-D-erythritol 4-phosphate. Reaction R05688.
3. 2-C-Methyl-D-erythritol 4-phosphate => 4-(Cytidine 5'-diphospho)-2-C-methyl-D-erythritol. 2-C-Methyl-D-erythritol 4-phosphate + CTP <=> 4-(Cytidine 5'-diphospho)-2-C-methyl-D-erythritol + Diphosphate (R05633, EC 2.7.7.60). Catalysed by 2-C-methyl-D-erythritol 4-phosphate cytidylyltransferase: ispD (AB1723_03410).
4. 4-(Cytidine 5'-diphospho)-2-C-methyl-D-erythritol => 2-Phospho-4-(cytidine 5'-diphospho)-2-C-methyl-D-erythritol. 4-(Cytidine 5'-diphospho)-2-C-methyl-D-erythritol + ATP <=> 2-Phospho-4-(cytidine 5'-diphospho)-2-C-methyl-D-erythritol + ADP (R05634, EC 2.7.1.148). Catalysed by 4-diphosphocytidyl-2-C-methyl-D-erythritol kinase: ispE (AB1723_19185).
5. 2-Phospho-4-(cytidine 5'-diphospho)-2-C-methyl-D-erythritol => 2-C-Methyl-D-erythritol 2,4-cyclodiphosphate. 2-Phospho-4-(cytidine 5'-diphospho)-2-C-methyl-D-erythritol <=> 2-C-Methyl-D-erythritol 2,4-cyclodiphosphate + CMP (R05637, EC 4.6.1.12). Catalysed by 2-C-methyl-D-erythritol 2,4-cyclodiphosphate synthase: ispF (AB1723_03415).
6. 2-C-Methyl-D-erythritol 2,4-cyclodiphosphate => 1-Hydroxy-2-methyl-2-butenyl 4-diphosphate. 2-C-Methyl-D-erythritol 2,4-cyclodiphosphate + 2 Reduced ferredoxin <=> 1-Hydroxy-2-methyl-2-butenyl 4-diphosphate + H2O + 2 Oxidized ferredoxin (R08689, EC 1.17.7.1). Catalysed by (E)-4-hydroxy-3-methylbut-2-enyl-diphosphate synthase: ispG (AB1723_03695). Alternatively: 1-Hydroxy-2-methyl-2-butenyl 4-diphosphate + H2O + Oxidized flavodoxin <=> 2-C-Methyl-D-erythritol 2,4-cyclodiphosphate + Reduced flavodoxin (R10859, EC 1.17.7.3). Catalysed by (E)-4-hydroxy-3-methylbut-2-enyl-diphosphate synthase: ispG.
7. 1-Hydroxy-2-methyl-2-butenyl 4-diphosphate => Isopentenyl diphosphate. 1-Hydroxy-2-methyl-2-butenyl 4-diphosphate + 2 Reduced ferredoxin + 2 H+ <=> Isopentenyl diphosphate + 2 Oxidized ferredoxin + H2O (R05884, EC 1.17.7.4). Catalysed by 4-hydroxy-3-methylbut-2-en-1-yl diphosphate reductase: ispH (AB1723_01735).
8. Isopentenyl diphosphate <=> Dimethylallyl diphosphate (R01123, EC 5.3.3.2). Catalysed by isopentenyl-diphosphate Delta-isomerase: fni (AB1723_15345).

[C10-C20 isoprenoid biosynthesis, bacteria (module M00364, complete in this genome)]
1. Dimethylallyl diphosphate + Isopentenyl diphosphate => Geranyl diphosphate. Dimethylallyl diphosphate + Isopentenyl diphosphate <=> Diphosphate + Geranyl diphosphate (R01658, EC 2.5.1.1). Catalysed by farnesyl diphosphate synthase: AB1723_09120.
2. Geranyl diphosphate + Isopentenyl diphosphate => trans,trans-Farnesyl diphosphate. Geranyl diphosphate + Isopentenyl diphosphate <=> Diphosphate + trans,trans-Farnesyl diphosphate (R02003, EC 2.5.1.10). Catalysed by farnesyl diphosphate synthase: AB1723_09120.
3. trans,trans-Farnesyl diphosphate + Isopentenyl diphosphate => Geranylgeranyl diphosphate. Reaction R02061.

[Further reactions]
* Acetyl-CoA <=> Acetoacetyl-CoA. 2 Acetyl-CoA <=> CoA + Acetoacetyl-CoA (R00238, EC 2.3.1.9). Catalysed by acetyl-CoA C-acetyltransferase: AB1723_16085.
* 1-Hydroxy-2-methyl-2-butenyl 4-diphosphate => Dimethylallyl diphosphate. Dimethylallyl diphosphate + 2 Oxidized ferredoxin + H2O <=> 1-Hydroxy-2-methyl-2-butenyl 4-diphosphate + 2 Reduced ferredoxin + 2 H+ (R08210, EC 1.17.7.4). Catalysed by 4-hydroxy-3-methylbut-2-en-1-yl diphosphate reductase: ispH.
* trans,trans-Farnesyl diphosphate => di-trans,poly-cis-Undecaprenyl diphosphate. trans,trans-Farnesyl diphosphate + 8 Isopentenyl diphosphate <=> di-trans,poly-cis-Undecaprenyl diphosphate + 8 Diphosphate (R06447, EC 2.5.1.31). Catalysed by undecaprenyl diphosphate synthase: uppS (AB1723_02460).
* trans,trans-Farnesyl diphosphate => all-trans-Octaprenyl diphosphate. trans,trans-Farnesyl diphosphate + 5 Isopentenyl diphosphate <=> all-trans-Octaprenyl diphosphate + 5 Diphosphate (R09248, EC 2.5.1.90). Catalysed by octaprenyl-diphosphate synthase: AB1723_01265.

[Modules complete in this genome]
* C10-C20 isoprenoid biosynthesis, bacteria (M00364)
* C5 isoprenoid biosynthesis, non-mevalonate pathway (M00096)
